Pathway: Aminoacyl-tRNA biosynthesis - Parazoarcus communis
KEGG pathway acom00970
Organism: Parazoarcus communis (Prokaryotes > Bacteria > Betaproteobacteria > Parazoarcus)
Genes are placed on KEGG's reference pathway by orthology. The organism may not use every step.
Class: Genetic Information Processing > Translation

Reactions:
  L-Glutamate => L-Glutamyl-tRNA(Glu). tRNA(Glu) + L-Glutamate + ATP <=> L-Glutamyl-tRNA(Glu) + Diphosphate + AMP (R05578, EC 6.1.1.17). Catalysed by glutamyl-tRNA synthetase: CEW83_05805.

Other genes on the map:
  CEW83_00305: tRNA-Ala [K14218]
  CEW83_00320: tRNA-Ala [K14218]
  CEW83_07415: tRNA-Ala [K14218]
  CEW83_07705: tRNA-Ala [K14218]
  CEW83_07775: tRNA-Ala [K14218]
  CEW83_13145: tRNA-Ala [K14218]
  CEW83_19510: tRNA-Ala [K14218]
  CEW83_01325: tRNA-Arg [K14219]
  CEW83_06775: tRNA-Arg [K14219]
  CEW83_10400: tRNA-Arg [K14219]
  CEW83_15635: tRNA-Arg [K14219]
  CEW83_04045: tRNA-Asn [K14220]
  CEW83_04050: tRNA-Asn [K14220]
  CEW83_00315: tRNA-Asp [K14221]
  CEW83_00330: tRNA-Asp [K14221]
  CEW83_04245: tRNA-Cys [K14222]
  CEW83_11170: tRNA-Gln [K14223]
  CEW83_00310: tRNA-Glu [K14224]
  CEW83_00325: tRNA-Glu [K14224]
  CEW83_04240: tRNA-Gly [K14225]
  CEW83_04250: tRNA-Gly [K14225]
  CEW83_11965: tRNA-Gly [K14225]
  CEW83_17920: tRNA-Gly [K14225]
  CEW83_06770: tRNA-His [K14226]
  CEW83_07420: tRNA-Ile [K14227]
  CEW83_07780: tRNA-Ile [K14227]
  CEW83_13150: tRNA-Ile [K14227]
  CEW83_19505: tRNA-Ile [K14227]
  CEW83_00055: tRNA-Leu [K14228]
  CEW83_04270: tRNA-Leu [K14228]
  CEW83_04385: tRNA-Leu [K14228]
  CEW83_14755: tRNA-Leu [K14228]
  CEW83_18530: tRNA-Leu [K14228]
  CEW83_19110: tRNA-Leu [K14228]
  CEW83_19115: tRNA-Leu [K14228]
  CEW83_18055: tRNA-Lys [K14229]
  CEW83_19665: tRNA-Lys [K14229]
  CEW83_01880: tRNA-Met [K14230]
  CEW83_01885: tRNA-Met [K14230]
  CEW83_11020: tRNA-Met [K14230]
  CEW83_20230: tRNA-Met [K14230]
  CEW83_19305: tRNA-Phe [K14231]
  CEW83_00655: tRNA-Pro [K14232]
  CEW83_06780: tRNA-Pro [K14232]
  CEW83_09680: tRNA-Pro [K14232]
  CEW83_00875: tRNA-Ser [K14233]
  CEW83_01235: tRNA-Ser [K14233]
  CEW83_02320: tRNA-Ser [K14233]
  CEW83_08855: tRNA-Ser [K14233]
  CEW83_01610: tRNA-Thr [K14234]
  CEW83_02005: tRNA-Thr [K14234]
  CEW83_11960: tRNA-Thr [K14234]
  CEW83_11950: tRNA-Trp [K14235]
  CEW83_11970: tRNA-Tyr [K14236]
  CEW83_00610: tRNA-Val [K14237]
  CEW83_05810: tRNA-Val [K14237]
  CEW83_05815: tRNA-Val [K14237]
  CEW83_07430: tRNA-Val [K14237]
  CEW83_15185: Asp-tRNA(Asn)/Glu-tRNA(Gln) amidotransferase GatCAB subunit
  CEW83_15175: Asp-tRNA(Asn)/Glu-tRNA(Gln) amidotransferase GatCAB subunit
  CEW83_15190: Asp-tRNA(Asn)/Glu-tRNA(Gln) amidotransferase GatCAB subunit
